MapMan bin: Protein biosynthesis > organelle machinery > plastidial ribosome > large ribosomal subunit proteome
Species: Eragrostis curvula
Database: MapMan bin assignment (PLAZA 5.0)
Identifier: 17.7.2.1
Parent bin: Protein biosynthesis > organelle machinery > plastidial ribosome
Child terms with annotated genes: Protein biosynthesis > organelle machinery > plastidial ribosome > large ribosomal subunit proteome > component psRPL1 (1); Protein biosynthesis > organelle machinery > plastidial ribosome > large ribosomal subunit proteome > component psRPL12 (2); Protein biosynthesis > organelle machinery > plastidial ribosome > large ribosomal subunit proteome > component psRPL13 (1); Protein biosynthesis > organelle machinery > plastidial ribosome > large ribosomal subunit proteome > component psRPL15 (1); Protein biosynthesis > organelle machinery > plastidial ribosome > large ribosomal subunit proteome > component psRPL17 (1); Protein biosynthesis > organelle machinery > plastidial ribosome > large ribosomal subunit proteome > component psRPL18 (2); Protein biosynthesis > organelle machinery > plastidial ribosome > large ribosomal subunit proteome > component psRPL19 (1); Protein biosynthesis > organelle machinery > plastidial ribosome > large ribosomal subunit proteome > component psRPL21 (2); Protein biosynthesis > organelle machinery > plastidial ribosome > large ribosomal subunit proteome > component psRPL23 (3); Protein biosynthesis > organelle machinery > plastidial ribosome > large ribosomal subunit proteome > component psRPL24 (1); Protein biosynthesis > organelle machinery > plastidial ribosome > large ribosomal subunit proteome > component psRPL27 (1); Protein biosynthesis > organelle machinery > plastidial ribosome > large ribosomal subunit proteome > component psRPL28 (1); Protein biosynthesis > organelle machinery > plastidial ribosome > large ribosomal subunit proteome > component psRPL29 (1); Protein biosynthesis > organelle machinery > plastidial ribosome > large ribosomal subunit proteome > component psRPL31 (1); Protein biosynthesis > organelle machinery > plastidial ribosome > large ribosomal subunit proteome > component psRPL34 (2); Protein biosynthesis > organelle machinery > plastidial ribosome > large ribosomal subunit proteome > component psRPL3 (1); Protein biosynthesis > organelle machinery > plastidial ribosome > large ribosomal subunit proteome > component psRPL35 (1); Protein biosynthesis > organelle machinery > plastidial ribosome > large ribosomal subunit proteome > component psPSRP5 (3); Protein biosynthesis > organelle machinery > plastidial ribosome > large ribosomal subunit proteome > component psPSRP6 (2); Protein biosynthesis > organelle machinery > plastidial ribosome > large ribosomal subunit proteome > component psRPL4 (1); Protein biosynthesis > organelle machinery > plastidial ribosome > large ribosomal subunit proteome > component psRPL5 (1); Protein biosynthesis > organelle machinery > plastidial ribosome > large ribosomal subunit proteome > component psRPL6 (1); Protein biosynthesis > organelle machinery > plastidial ribosome > large ribosomal subunit proteome > component psRPL9 (1); Protein biosynthesis > organelle machinery > plastidial ribosome > large ribosomal subunit proteome > component psRPL10 or mtRPL10 (1); Protein biosynthesis > organelle machinery > plastidial ribosome > large ribosomal subunit proteome > component psRPL11 (1)

Protein biosynthesis > organelle machinery > plastidial ribosome > large ribosomal subunit proteome > component psRPL1 (1):
EJB05_35360

Protein biosynthesis > organelle machinery > plastidial ribosome > large ribosomal subunit proteome > component psRPL12 (2):
EJB05_17554 EJB05_36477

Protein biosynthesis > organelle machinery > plastidial ribosome > large ribosomal subunit proteome > component psRPL13 (1):
EJB05_16985

Protein biosynthesis > organelle machinery > plastidial ribosome > large ribosomal subunit proteome > component psRPL15 (1):
EJB05_07524

Protein biosynthesis > organelle machinery > plastidial ribosome > large ribosomal subunit proteome > component psRPL17 (1):
EJB05_03878

Protein biosynthesis > organelle machinery > plastidial ribosome > large ribosomal subunit proteome > component psRPL18 (2):
EJB05_03306, EJB05_03736

Protein biosynthesis > organelle machinery > plastidial ribosome > large ribosomal subunit proteome > component psRPL19 (1):
EJB05_20541

Protein biosynthesis > organelle machinery > plastidial ribosome > large ribosomal subunit proteome > component psRPL21 (2):
EJB05_25165, EJB05_25129

Protein biosynthesis > organelle machinery > plastidial ribosome > large ribosomal subunit proteome > component psRPL23 (3):
EJB05_05986, EJB05_12594, EJB05_16889

Protein biosynthesis > organelle machinery > plastidial ribosome > large ribosomal subunit proteome > component psRPL24 (1):
EJB05_41987

Protein biosynthesis > organelle machinery > plastidial ribosome > large ribosomal subunit proteome > component psRPL27 (1):
EJB05_17883

Protein biosynthesis > organelle machinery > plastidial ribosome > large ribosomal subunit proteome > component psRPL28 (1):
EJB05_34543

Protein biosynthesis > organelle machinery > plastidial ribosome > large ribosomal subunit proteome > component psRPL29 (1):
EJB05_20095

Protein biosynthesis > organelle machinery > plastidial ribosome > large ribosomal subunit proteome > component psRPL31 (1):
EJB05_51959

Protein biosynthesis > organelle machinery > plastidial ribosome > large ribosomal subunit proteome > component psRPL34 (2):
EJB05_16589, EJB05_16626

Protein biosynthesis > organelle machinery > plastidial ribosome > large ribosomal subunit proteome > component psRPL3 (1):
EJB05_25317

Protein biosynthesis > organelle machinery > plastidial ribosome > large ribosomal subunit proteome > component psRPL35 (1):
EJB05_41718

Protein biosynthesis > organelle machinery > plastidial ribosome > large ribosomal subunit proteome > component psPSRP5 (3):
EJB05_30495 EJB05_30512 EJB05_32412

Protein biosynthesis > organelle machinery > plastidial ribosome > large ribosomal subunit proteome > component psPSRP6 (2):
EJB05_27247, EJB05_54397

Protein biosynthesis > organelle machinery > plastidial ribosome > large ribosomal subunit proteome > component psRPL4 (1):
EJB05_07235

Protein biosynthesis > organelle machinery > plastidial ribosome > large ribosomal subunit proteome > component psRPL5 (1):
EJB05_08193

Protein biosynthesis > organelle machinery > plastidial ribosome > large ribosomal subunit proteome > component psRPL6 (1):
EJB05_06592

Protein biosynthesis > organelle machinery > plastidial ribosome > large ribosomal subunit proteome > component psRPL9 (1):
EJB05_19143

Protein biosynthesis > organelle machinery > plastidial ribosome > large ribosomal subunit proteome > component psRPL10 or mtRPL10 (1):
EJB05_07064

Protein biosynthesis > organelle machinery > plastidial ribosome > large ribosomal subunit proteome > component psRPL11 (1):
EJB05_08206
